L-methionine biosynthesis via de novo pathway in Actinocatenispora thailandica

Class: Amino-acid biosynthesis. Proteins placed by automatic annotation (unreviewed entries).

Sub-pathway: L-homoserine from L-aspartate
Step 1 of 3: aspartate kinase (EC 2.7.2.4). Genes: lysC (Athai_57940, A0A7R7DVA0)
  L-aspartate + ATP = 4-phospho-L-aspartate + ADP [RHEA:23776]
Step 2 of 3: aspartate-semialdehyde dehydrogenase (EC 1.2.1.11). Genes: asd_1 (Athai_23940, A0A7R7DNR6), asd_2 (Athai_57950, A0A7R7DUW7)
  L-aspartate 4-semialdehyde + phosphate + NADP(+) = 4-phospho-L-aspartate + NADPH + H(+) [RHEA:24284]
Step 3 of 3: homoserine dehydrogenase (EC 1.1.1.3). Genes: thrA (Athai_36000, A0A7R7HXE5)
  L-homoserine + NAD(+) = L-aspartate 4-semialdehyde + NADH + H(+) [RHEA:15757]
  L-homoserine + NADP(+) = L-aspartate 4-semialdehyde + NADPH + H(+) [RHEA:15761]

Sub-pathway: L-methionine from L-homocysteine (MetH route)
Step 1 of 1: methionine synthase (EC 2.1.1.13). Genes: metH (Athai_31540, A0A7R7DQ24)
  (6S)-5-methyl-5,6,7,8-tetrahydrofolate + L-homocysteine = (6S)-5,6,7,8-tetrahydrofolate + L-methionine [RHEA:11172]

Not placed at a step:
Other members. Genes: Athai_32660 (A0A7R7HXB3)
